Vibrio cholerae infection - Vibrio kanaloae
KEGG pathway vka05110
Organism: Vibrio kanaloae (Prokaryotes > Bacteria > other Gammaproteobacteria > Vibrio)
Genes are placed on KEGG's reference pathway by orthology. The organism may not use every step.
Class: Human Diseases > Infectious disease: bacterial

Cholera toxin (CTX) is one of the main virulence factors of Vibrio cholerae. Once secreted, CTX B-chain (CTXB) binds to ganglioside GM1 on the surface of the host's cells. After binding takes place, the entire CTX complex is carried from plasma membrane (PM) to endoplasmic reticulum (ER). In the ER, the A-chain (CTXA) is recognized by protein disulfide isomerase (PDI), unfolded, and delivered to the membrane where the membrane-associated ER-oxidase, Ero1, oxidizes PDI to release the CTXA into the protein-conducting channel, Sec61. CTXA is then retro-translocated to the cytosol and induces water and electrolyte secretion by increasing cAMP levels via adenylate cyclase (AC) to exert toxicity. Other than CTX, Vibrio cholerae generates several toxins that are perilous to eukaryotic cells. Zonula occludens toxin (ZOT) causes tight junction disruption through protein kinase C-dependent actin polymerization. RTX toxin (RtxA) causes actin depolymerization by covalently cross-linking actin monomers into dimers, trimers, and higher multimers. Vibrio cholerae cytolysin (VCC) is an important pore-forming toxin. The assembly of VCC anion channels in cells cause vacuolization and lysis.

Genes
BTD91_00265: M4 family metallopeptidase [K08604; EC 3.4.24.25]
BTD91_17540: M4 family metallopeptidase [K08604; EC 3.4.24.25]
